MapMan bin: Carbohydrate metabolism > sucrose metabolism > degradation > invertase activities > alkaline sucrose-specific invertase (CIN)
Species: Lolium perenne
Database: MapMan bin assignment (PLAZA 5.0)
Identifier: 3.1.4.1.3
Parent bin: Carbohydrate metabolism > sucrose metabolism > degradation > invertase activities

Genes assigned to this bin (8):
V3.Lp_chr2_0G15284, V3.Lp_chr3_0G11496, V3.Lp_chr4_0G11938, V3.Lp_chr4_0G126, V3.Lp_chr4_0G21736, V3.Lp_chr6_0G10138, V3.Lp_chr6_0G3944, V3.Lp_chr6_0G9570
